A KEGG organism pathway
Organism: Antiquaquibacter oligotrophicus (Prokaryotes > Bacteria > Actinomycetota > Antiquaquibacter)
The steps and any description are KEGG's general ones. This genome's genes are matched to them by orthology.

[Reactions]
di-trans,poly-cis-Undecaprenyl diphosphate => di-trans,poly-cis-Undecaprenyl phosphate. di-trans,poly-cis-Undecaprenyl diphosphate + H2O <=> di-trans,poly-cis-Undecaprenyl phosphate + Orthophosphate (R05627, EC 3.6.1.27). Catalysed by undecaprenyl-diphosphatase: LH407_00725.
UDP-N-acetyl-D-glucosamine + di-trans,poly-cis-Undecaprenyl phosphate => N-Acetyl-alpha-D-glucosaminyl-diphospho-ditrans,octacis-undecaprenol. UDP-N-acetyl-D-glucosamine + di-trans,poly-cis-Undecaprenyl phosphate <=> N-Acetyl-alpha-D-glucosaminyl-diphospho-ditrans,octacis-undecaprenol + UMP (R12859, EC 2.7.8.33). Catalysed by UDP-GlcNAc:undecaprenyl-phosphate/decaprenyl-phosphate GlcNAc-1-phosphate transferase: LH407_02350.

This pathway is Teichoic acid biosynthesis - Antiquaquibacter oligotrophicus.
KEGG pathway aog00552
Class: Metabolism > Glycan biosynthesis and metabolism
